MapMan bin: RNA processing > RNA 3'-end processing > snRNA maturation > DSP snRNA processing complex > component DSP2
Species: Acer truncatum
Database: MapMan bin assignment (PLAZA 5.0)
Identifier: 16.3.2.1.2
Parent bin: RNA processing > RNA 3'-end processing > snRNA maturation > DSP snRNA processing complex

Genes assigned to this bin (1):
- Atru.chr3.2803
